# Solute transport > carrier-mediated transport > MPC pyruvate carrier complex > component MPC1

Organism: Asparagus officinalis
Source: MapMan bin assignment (PLAZA 5.0)

Genes assigned to this bin (1):
- evm.TU.AsparagusV1_04.2527.V1.1

Identifier: 24.2.22.1
Parent bin: Solute transport > carrier-mediated transport > MPC pyruvate carrier complex
